Spermidine biosynthesis in Chitinophaga eiseniae

Class: Amine and polyamine biosynthesis. Proteins placed by automatic annotation (unreviewed entries).

Sub-pathway: spermidine from putrescine
Step 1 of 1: spermidine synthase (EC 2.5.1.16). Genes: speE (SAMN04488128_105337, A0A1T4TKW1)
  S-adenosyl 3-(methylsulfanyl)propylamine + putrescine = S-methyl-5'-thioadenosine + spermidine + H(+) [RHEA:12721]
